benzoyl-β-D-glucopyranose biosynthesis

Organism: Capsicum annuum
Source: CannuumCyc enzyme list, placed on PMN pathways by enzyme name (computationally predicted pathway/genome database)

Identifier: PWY-7468
Synonyms: benzoyl-β-D-glucose biosynthesis
Pathway class: Phenylpropanoid Derivative Biosynthesis
Linked pathways: benzoate -> benzoate biosynthesis I (CoA-dependent, β-oxidative)
Evidence in the reference record: experimental
References: PMID 16995908, 22639586, 21876149, 21443624, 20835386, 10536024, 15148404, 20040536, 23532069, 23258535

Summary (from the reference record of this pathway):
Avenacins are triterpene glucosides which act as phytoalexins and allelopathic agents conferring resistance against soil-borne pathogens and influencing the development of close neighbors [PMID 10536024, 16995908]. The occurrence of the phytoalexic avenacins appears to be restricted to the genus Avena which is an expression of a highly specialized defense biochemistry. In general, triterpenes are valued compounds with a wide range of commercial applications and because of that in the focus of metabolic engineering. One of the major goals is to re-introduce lost traits of resistance into cultivated crops [PMID 22639586]. As a general rule genes in plant biochemical pathways, unlike bacterial biochemical pathways, have been regarded as unlinked. However, the avenacin biosynthesis appears to be carried out by an avenacin biosynthetic gene cluster which implies a high degree of coordination regarding avenacin synthesis, transport and sequestration, all of which must be precisely orchestrated in time and space between different cell organelles and compartments [PMID 21876149, 15148404, 21443624, 20040536]. The formation of benzoyl-β-D-glucopyranose (this pathway) as acyl-donor is critical for the biosynthesis of avenacin A-2 (see avenacin A-2 biosynthesis) and the other benzoate acylated avenacin, i.e. avenacin B-2. It has been demonstrated that the C-21 acylation of the avenacin skeleton is pivotal for the biological activity of this antimicrobial agent [PMID 20835386]. The glucosylation of benzoate is catalyzed by two glucosyltransferases, SAD10 (UGT74H5) and UGT74H6 which are capable to glucosylate both anthranilate and benzoate. SAD10 appears to be included in the avenacin biosynthetic gene cluster but UGT74H6, although catalyzing the same reaction, albeit with lower efficiency, may have other or additional biochemical functions in Avena [PMID 23258535]. Co-expression of three SAD gens, i.e. SAD9 (anthranilate N-methyltransferase), SAD10 (N-methylanthranilate glucosyltransferase) and SAD7 (des-acyl avenacin A acyltransferase) demonstrated that those SAD genes are involved in consecutive steps of the acylation of avenacin and that a loss of any of them resulted in enhanced disease susceptibility of the respective mutant [PMID 23532069].

Steps:
1. benzoate + UDP-α-D-glucose => benzoyl-β-D-glucopyranose + UDP (EC 2.4.1; RXN-11660)
   enzyme: UDP-glucose: benzoate glucosyltransferase, encoded by CA01g32520, CA07g17370

Genes (2): CA01g32520, CA07g17370
